Complex: Predicted complex FAM163B-PDC-TSPY2
Organism: Homo sapiens
Complex Portal accession: CPX-19349

Components:
TSPY2 (Testis-specific Y-encoded protein 2, UniProt A6NKD2)
FAM163B (Protein FAM163B, UniProt P0C2L3)
PDC (Phosducin, UniProt P20941)

hu.MAP: huMAP3_13986.1
Evidence: machine learning method evidence used in automatic assertion (ECO:0008004)